Coenzyme F420 biosynthesis in Methanolobus tindarius DSM 2278

Class: Cofactor biosynthesis. Proteins placed by automatic annotation (unreviewed entries).

Member: coenzyme F420-1:gamma-L-glutamate ligase (EC 6.3.2.34); coenzyme F420-0:L-glutamate ligase (EC 6.3.2.31). Genes: cofE (MettiDRAFT_1029, W9DVC0)
  oxidized coenzyme F420-1 + GTP + L-glutamate = oxidized coenzyme F420-2 + GDP + phosphate + H(+) [RHEA:30523]
  oxidized coenzyme F420-0 + GTP + L-glutamate = oxidized coenzyme F420-1 + GDP + phosphate + H(+) [RHEA:30555]
Member: 2-phospho-L-lactate guanylyltransferase (EC 2.7.7.68). Genes: cofC (MettiDRAFT_0677, W9DUB1)
  (2S)-2-phospholactate + GTP + H(+) = (2S)-lactyl-2-diphospho-5'-guanosine + diphosphate [RHEA:63424]
Member: 2-phospho-L-lactate transferase (EC 2.7.8.28). Genes: cofD (MettiDRAFT_1095, W9DVI1)
  (2S)-lactyl-2-diphospho-5'-guanosine + 7,8-didemethyl-8-hydroxy-5-deazariboflavin = oxidized coenzyme F420-0 + GMP + H(+) [RHEA:63444]
Other members. Genes: MettiDRAFT_0931 (W9DV03)
